One subsystem of EMBL GEMs Paracoccus halophilus JCM 14014, a genome-scale metabolic model of Paracoccus halophilus JCM 14014: 3 reactions and 2 genes.
The model file names no subsystems; reactions are grouped by the subsystem or pathway that their identifiers have in BiGG, VMH, KEGG or MetaCyc, so a group may be only a fragment of its pathway.

1. L-2,3,4,5-tetrahydrodipicolinate N2-acetyltransferase, EC 2.3.1.89
   Acetyl-CoA + H2O + 2,3,4,5-Tetrahydrodipicolinate => CoA + N-Acetyl-L-2-amino-6-oxopimelate  (cytosol)
   Genes: WP_036740385.1

2. E N-acetyl-L,L-diaminopimelate aminotransferase, EC 2.6.1.-
   L-Glutamate + N-Acetyl-L-2-amino-6-oxopimelate <=> 2-Oxoglutarate + N6-Acetyl-LL-2,6-diaminoheptanedioate  (cytosol)
   Genes: WP_036741645.1

3. N-acetyl-L,L-diaminopimelate deacetylase, EC 3.5.1.47
   H2O + N6-Acetyl-LL-2,6-diaminoheptanedioate <=> LL-2,6-Diaminoheptanedioate + Acetate  (cytosol)

Genes: WP_036741645.1, WP_036740385.1

Subsystem: Lysine biosynthesis